Protein biosynthesis > organelle machinery > plastidial ribosome > plastidial ribosome-associated proteins > ribosome biogenesis factor (CGL20)
Helianthus annuus, MapMan bin assignment (PLAZA 5.0)

Identifier: 17.7.2.3.5
Parent bin: Protein biosynthesis > organelle machinery > plastidial ribosome > plastidial ribosome-associated proteins

Genes assigned to this bin (1):
- HanXRQChr09g0239771
